Path2Models BMID000000141466: Streptomycin biosynthesis
Organism: Pediculus humanus subsp. corporis
2 reactions and 4 genes.
The model assigns no subsystems; reactions are grouped by the KEGG pathway of their KEGG reaction, so a group may be only a fragment of its pathway. Arrows are two-way because the pipeline did not curate directions.

reaction | equation | compartment | EC | gene rule | PMID
MNXR60386_i: 1D-myo-inositol-3-phosphate lyase (isomerizing) | beta-D-glucose 6-phosphate(2-) ⇌ 1D-myo-inositol 3-phosphate(2-) | intracellular | 5.5.1.4 | Phum_PHUM472520 | -
MNXR3546_i: 1D-myo-Inositol 3-phosphate phosphohydrolase | H2O + 1D-myo-inositol 3-phosphate(2-) ⇌ myo-inositol + phosphate | intracellular | 3.1.3.25 | Phum_PHUM521040 or Phum_PHUM538560 or Phum_PHUM574580 | -